Organism: Manihot esculenta
Source: MapMan bin assignment (MapMan store resource 540)

Route (2):
- LOC110603448 (uncharacterized protein At4g33100)
- LOC110618027 (AP2-like ethylene-responsive transcription factor PLT2)

Membrane juxtaposition-dependent route (3):
LOC110610177, LOC122722196, LOC110628322

Decarboxylase (1):
LOC110629162

MapMan bin: Lipid metabolism > glycerolipid metabolism > phosphatidylethanolamine biosynthesis > mitochondrial phosphatidylserine decarboxylation pathway
Identifier: 5.2.4.3
Parent bin: Lipid metabolism > glycerolipid metabolism > phosphatidylethanolamine biosynthesis
Child terms with annotated genes: Lipid metabolism > glycerolipid metabolism > phosphatidylethanolamine biosynthesis > mitochondrial phosphatidylserine decarboxylation pathway > phosphatidylserine-transfer-dependent route (2); Lipid metabolism > glycerolipid metabolism > phosphatidylethanolamine biosynthesis > mitochondrial phosphatidylserine decarboxylation pathway > membrane juxtaposition-dependent route (3); Lipid metabolism > glycerolipid metabolism > phosphatidylethanolamine biosynthesis > mitochondrial phosphatidylserine decarboxylation pathway > phosphatidylserine decarboxylase (1)
